A pathway in Mus musculus.

Interactions:
- Spp1 -> Itgav:Itgb3 complex
- Itgav:Itgb3 complex -> Map3k14
- Map3k14 -> P (Map2k1)
- Map3k14 -> Map3k14
- P (Map2k1) -> P (Mapk1, Mapk3)
- P (Mapk1, Mapk3) -> IkBa; P (Rela, Nfkb1)
- IkBa; P (Rela, Nfkb1) -> (Rela, Nfkb1)
- (Rela, Nfkb1) -> (Nfkb1, Rela)
- (Nfkb1, Rela) -> Pro - MMP-9
- (Nfkb1, Rela) -> Plau
- Pro - MMP-9 -> Mmp9
- Map3k14 -> IkBa

Also drawn, without a connecting line: IkBa (Rela, Nfkb1)

Genes and proteins (13): Rela, Chuk, Plau, Mapk1, Ikbkb, Map2k1, Nfkb1, Map3k14, Itgav, Itgb3, Mmp9, Spp1, Mapk3

Pathway name: Osteopontin signaling
Organism: Mus musculus. WikiPathways WP1434.
This pathway was inferred from Homo sapiens pathway WP1434.gpml (WP1434_r137536) with a 100.0% conversion rate.
Classified as: signaling pathway pertinent to development; signaling pathway

Study of regulation of promatrix metalloproteinase-9 (MMP-9) by osteopontin (OPN) through IKK signaling pathway.


Proteins on this pathway have targeted assays available via the CPTAC Assay Portal.

Diagram labels: IkBa degradation; MMP-9 mRNA; uPA mRNA
References:
- Das R et al. (2005) Osteopontin: it's role in regulation of cell motility and nuclear factor kappa B-mediated urokinase type plasminogen activator expression. IUBMB Life. PMID 16012053